Peptidoglycan biosynthesis in Brucella suis biovar 1 (strain 1330)
Subsystem of Path2Models BMID000000142422, a genome-scale metabolic model of Brucella suis biovar 1 (strain 1330). It holds 14 reactions and 11 genes.
The model assigns no subsystems; reactions are grouped by the KEGG pathway of their KEGG reaction, so a group may be only a fragment of its pathway. Arrows are two-way because the pipeline did not curate directions.

- H(+) + UDP-N-acetylmuramoyl-L-alanyl-D-glutamyl-6-carboxy-L-lysyl-D-alanyl-D-alanine + ADP + phosphate <-> UDP-N-acetylmuramoyl-L-alanyl-D-gamma-glutamyl-meso-2,6-diaminoheptanedioate(4-) + ATP + D-alanyl-D-alanine in the intracellular. UDP-N-acetylmuramoyl-L-alanyl-D-glutamyl-meso-2,6-diaminoheptanedioate:D-alanyl-D-alanine ligase(ADP-forming) (EC 6.3.2.10, 6.3.2.15), encoded by BS1330_I1429. KEGG R04617.
- H(+) + D-alanyl-D-alanine + ADP + phosphate <-> 2 D-alanine zwitterion + ATP in the intracellular. D-alanine:D-alanine ligase (ADP-forming) (EC 6.3.2.4), encoded by BS1330_I1267 or BS1330_I1422. KEGG R01150.
- H(+) + ADP + UDP-N-acetyl-alpha-D-muramoyl-L-alanyl-gamma-D-glutamyl-L-lysyl-D-alanyl-D-alanine + phosphate <-> ATP + D-alanyl-D-alanine + UDP-N-acetylmuramoyl-L-alanyl-D-gamma-glutamyl-L-lysine(3-) in the intracellular. UDP-N-acetylmuramoyl-L-alanyl-D-glutamyl-L-lysine:alanyl-D-alanine ligase (ADP-forming) (EC 6.3.2.10), encoded by BS1330_I1429. KEGG R04573.
- H(+) + UDP-N-acetylmuramoyl-L-alanyl-D-gamma-glutamyl-meso-2,6-diaminoheptanedioate(4-) + ADP + phosphate <-> ATP + meso-2,6-diaminopimelic acid dizwitterion + UDP-N-acetylmuramoyl-L-alanyl-D-glutamate(4-) in the intracellular. UDP-N-acetylmuramoyl-L-alanyl-D-glutamate:(L)-meso-2,6-diaminoheptanedioate gamma-ligase (ADP-forming) (EC 6.3.2.13), encoded by BS1330_I1430. KEGG R02788.
- H(+) + ADP + phosphate + UDP-N-acetylmuramoyl-L-alanyl-D-glutamate(4-) <-> UDP-N-acetylmuramoyl-L-alaninate(3-) + ATP + D-glutamate in the intracellular. UDP-N-acetylmuramoyl-L-alanine:D-glutamate ligase(ADP-forming) (EC 6.3.2.9), encoded by BS1330_I1427. KEGG R02783.
- H(+) + UDP-N-acetylmuramoyl-L-alaninate(3-) + ADP + phosphate <-> ATP + L-alanine zwitterion + UDP-N-acetyl-alpha-D-muramate in the intracellular. UDP-N-acetylmuramate:L-alanine ligase (ADP-forming) (EC 6.3.2.8), encoded by BS1330_I1424. KEGG R03193.
- H(+) + NADH(2-) + UDP-N-acetyl-3-O-(1-carboxylatovinyl)-alpha-D-glucosamine <-> UDP-N-acetyl-alpha-D-muramate + NAD(+) in the intracellular. UDP-N-acetylmuramate:NADP+ oxidoreductase (EC 1.1.1.158), encoded by BS1330_I1423. KEGG R03191.
- H(+) + UDP-N-acetyl-3-O-(1-carboxylatovinyl)-alpha-D-glucosamine + NADPH <-> NADP(+) + UDP-N-acetyl-alpha-D-muramate in the intracellular. UDP-N-acetylmuramate:NADP+ oxidoreductase (EC 1.1.1.158), encoded by BS1330_I1423. KEGG R03192.
- H2O + Undecaprenyl diphosphate <-> H(+) + ditrans,octacis-undecaprenyl phosphate + phosphate in the intracellular. undecaprenyl-diphosphate phosphohydrolase (EC 3.6.1.27), encoded by BS1330_II1034. KEGG R05627.
- undecaprenyldiphosphonato-N-acetylmuramoyl-L-alanyl-D-gamma-glutamyl-L-lysyl-D-alanyl-D-alanine + UMP(2-) <-> UDP-N-acetyl-alpha-D-muramoyl-L-alanyl-gamma-D-glutamyl-L-lysyl-D-alanyl-D-alanine + ditrans,octacis-undecaprenyl phosphate in the intracellular. UDPMurAc(oyl-L-Ala-D-gamma-Glu-L-Lys-D-Ala-D-Ala):undecaprenyl-phosphate phospho-N-acetylmuramoyl-pentapeptide-transferase (EC 2.7.8.13), encoded by BS1330_I1428. KEGG R05629.
- UDP-N-acetylmuramoyl-L-alanyl-D-glutamyl-6-carboxy-L-lysyl-D-alanyl-D-alanine + ditrans,octacis-undecaprenyl phosphate <-> N-acetylmuramoyl-L-alanyl-D-glutamyl-meso-2,6-diaminopimelyl-D-alanyl-D-alanine-diphosphoundecaprenol + UMP(2-) in the intracellular. UDP-N-acetylmuramoyl-L-alanyl-gamma-D-glutamyl-meso-2,6-diaminopimeloyl-D-alanyl-D-alanine:undecaprenyl-phosphate phospho-N-acetylmuramoyl-pentapeptide-transferase (EC 2.7.8.13), encoded by BS1330_I1428. KEGG R05630.
- H(+) + N-acetylmuramoyl-L-alanyl-D-glutamyl-meso-2,6-diaminopimelyl-D-alanyl-D-alanine-diphosphoundecaprenyl-N-acetylglucosamine + UDP <-> N-acetylmuramoyl-L-alanyl-D-glutamyl-meso-2,6-diaminopimelyl-D-alanyl-D-alanine-diphosphoundecaprenol + UDP-N-acetyl-alpha-D-glucosamine(2-) in the intracellular. UDP-N-acetyl-D-glucosamine:undecaprenyl-diphospho-N-acetylmuramoyl-L-alanyl-gamma-D-glutamyl-meso-2,6-diaminopimeloyl-D-alanyl-D-alanine 4-beta-N-acetylglucosaminlytransferase (EC 2.4.1.227), encoded by BS1330_I1425. KEGG R05032, R06174.
- UDP-N-acetyl-alpha-D-glucosamine(2-) + phosphoenolpyruvate <-> UDP-N-acetyl-3-O-(1-carboxylatovinyl)-alpha-D-glucosamine + phosphate in the intracellular. Phosphoenolpyruvate:UDP-N-acetyl-D-glucosamine 1-carboxyvinyl-transferase (EC 2.5.1.7), encoded by BS1330_I0255. KEGG R00660.
- H(+) + undecaprenyldiphosphonato-N-acetyl-(N-acetylglucosaminyl)muramoyl-L-alanyl-gamma-D-glutamyl-L-lysyl-D-alanyl-D-alanine + UDP <-> undecaprenyldiphosphonato-N-acetylmuramoyl-L-alanyl-D-gamma-glutamyl-L-lysyl-D-alanyl-D-alanine + UDP-N-acetyl-alpha-D-glucosamine(2-) in the intracellular. UDP-N-acetyl-D-glucosamine:N-acetyl-alpha-D-muramyl(oyl-L-Ala-gamma-D-Glu-L-Lys-D-Ala-D-Ala)-diphosphoundecaprenol 4-beta-N-acetylglucosaminlytransferase (EC 2.4.1.227), encoded by BS1330_I1425. KEGG R05662, R06173.